L-arabinan degradation in Botryotinia calthae

Class: Glycan metabolism. Proteins placed by automatic annotation (unreviewed entries).

Other members. Genes: BOTCAL_0463g00060 (A0A4Y8CML8), BOTCAL_0162g00150 (A0A4Y8D1N6), BOTCAL_0081g00170 (A0A4Y8D7W1), BOTCAL_0069g00220 (A0A4Y8D916), BOTCAL_0008g00220 (A0A4Y8DGY5)
